# Glyoxylate and dicarboxylate metabolism - Tremella mesenterica
KEGG pathway tms00630
Organism: Tremella mesenterica (Eukaryotes > Fungi > Basidiomycetes > Tremellomycetes)
The steps and any description are KEGG's general ones. This genome's genes are matched to them by orthology.
Class: Metabolism > Carbohydrate metabolism

[Glyoxylate cycle (module M00012, complete in this genome)]
Step 1: Acetyl-CoA + Oxaloacetate <=> Citrate. Citrate + CoA <=> Acetyl-CoA + H2O + Oxaloacetate (R00351, EC 2.3.3.1). Catalysed by citrate synthase: TREMEDRAFT_57897.
Step 2: Citrate <=> cis-Aconitate. Citrate <=> cis-Aconitate + H2O (R01325, EC 4.2.1.3). Catalysed by aconitate hydratase: TREMEDRAFT_40787.
Step 3: cis-Aconitate <=> Isocitrate. Isocitrate <=> cis-Aconitate + H2O (R01900, EC 4.2.1.3). Catalysed by aconitate hydratase: TREMEDRAFT_40787.
Step 4: Isocitrate => Glyoxylate. Isocitrate <=> Succinate + Glyoxylate (R00479, EC 4.1.3.1). Catalysed by isocitrate/methylisocitrate lyase: TREMEDRAFT_26472.
Step 5: Acetyl-CoA + Glyoxylate <=> (S)-Malate. (S)-Malate + CoA <=> Acetyl-CoA + H2O + Glyoxylate (R00472, EC 2.3.3.9). Catalysed by malate synthase: TREMEDRAFT_42144.
Step 6: (S)-Malate <=> Oxaloacetate. (S)-Malate + NAD+ <=> Oxaloacetate + NADH + H+ (R00342, EC 1.1.1.37). Catalysed by malate dehydrogenase: TREMEDRAFT_42859, TREMEDRAFT_73330.

[Photorespiration (module M00532, partly present)]
Step 1: D-Ribulose 1,5-bisphosphate => 2-Phosphoglycolate + 3-Phospho-D-glycerate. Reaction R03140. No gene is listed for this step.
Step 2: 2-Phosphoglycolate => Glycolate. Reaction R01334. No gene is listed for this step.
Step 3: Glycolate + Oxygen <=> Glyoxylate + Hydrogen peroxide. Reaction R00475. No gene is listed for this step.
Step 4: Hydrogen peroxide => Oxygen. 2 Hydrogen peroxide <=> Oxygen + 2 H2O (R00009, EC 1.11.1.6). Catalysed by catalase: TREMEDRAFT_44294.
Step 5: From the product of step 3: Glyoxylate + L-Glutamate => 2-Oxoglutarate + Glycine. Glycine + 2-Oxoglutarate <=> Glyoxylate + L-Glutamate (R00372, EC 2.6.1.44). Catalysed by alanine-glyoxylate transaminase / serine-glyoxylate transaminase / serine-pyruvate transaminase: TREMEDRAFT_45959.
Alternative to step 5: Glyoxylate => Glycine. L-Alanine + Glyoxylate <=> Pyruvate + Glycine (R00369, EC 2.6.1.44). Catalysed by alanine-glyoxylate transaminase / serine-glyoxylate transaminase / serine-pyruvate transaminase: TREMEDRAFT_45959.
Step 6: Glycine => L-Serine. 5,10-Methylenetetrahydrofolate + Glycine + H2O <=> Tetrahydrofolate + L-Serine (R00945, EC 2.1.2.1). Catalysed by glycine hydroxymethyltransferase: TREMEDRAFT_56379.
Step 7: L-Serine + Glyoxylate <=> Hydroxypyruvate + Glycine (R00588, EC 2.6.1.45). Catalysed by alanine-glyoxylate transaminase / serine-glyoxylate transaminase / serine-pyruvate transaminase: TREMEDRAFT_45959.
Step 8: Hydroxypyruvate => D-Glycerate. D-Glycerate + NAD+ <=> Hydroxypyruvate + NADH + H+ (R01388, EC 1.1.1.26, 1.1.1.81). Catalysed by glyoxylate reductase: TREMEDRAFT_72115; glyoxylate/hydroxypyruvate reductase: TREMEDRAFT_66924. Alternatively: D-Glycerate + NADP+ <=> Hydroxypyruvate + NADPH + H+ (R01392, EC 1.1.1.79, 1.1.1.81). Catalysed by glyoxylate/hydroxypyruvate reductase: TREMEDRAFT_66924.
Step 9: D-Glycerate => 3-Phospho-D-glycerate. ATP + D-Glycerate <=> ADP + 3-Phospho-D-glycerate (R01514, EC 2.7.1.31). Catalysed by D-glycerate 3-kinase: TREMEDRAFT_17516.
Step 10: From the product of step 7: Glycine => Ammonia. Glycine + Tetrahydrofolate + NAD+ <=> 5,10-Methylenetetrahydrofolate + Ammonia + CO2 + NADH + H+ (R01221, EC 1.4.1.27). Catalysed by glycine cleavage system P protein (glycine dehydrogenase): TREMEDRAFT_72391; dihydrolipoyl dehydrogenase: TREMEDRAFT_39666; glycine cleavage system T protein (aminomethyltransferase): TREMEDRAFT_70618; glycine cleavage system H protein: TREMEDRAFT_33439.

[Further reactions]
Acetyl-CoA => Acetoacetyl-CoA. 2 Acetyl-CoA <=> CoA + Acetoacetyl-CoA (R00238, EC 2.3.1.9). Catalysed by acetyl-CoA C-acetyltransferase: TREMEDRAFT_56063.
Glycolate <=> Glyoxylate. Glycolate + NADP+ <=> Glyoxylate + NADPH + H+ (R00465, EC 1.1.1.79). Catalysed by glyoxylate/hydroxypyruvate reductase: TREMEDRAFT_66924.
Glycolate <=> Glyoxylate. Glycolate + NAD+ <=> Glyoxylate + NADH + H+ (R00717, EC 1.1.1.26). Catalysed by glyoxylate reductase: TREMEDRAFT_72115.
L-Glutamate => L-Glutamine. ATP + L-Glutamate + Ammonia <=> ADP + Orthophosphate + L-Glutamine (R00253, EC 6.3.1.2). Catalysed by glutamine synthetase: TREMEDRAFT_56085, TREMEDRAFT_68303.
Acetate => Acetyl-CoA. ATP + Acetate + CoA <=> AMP + Diphosphate + Acetyl-CoA (R00235, EC 6.2.1.1). Catalysed by acetyl-CoA synthetase: TREMEDRAFT_45054.
4-Hydroxy-2-oxoglutarate <=> Pyruvate + Glyoxylate (R00470, EC 4.1.3.16). Catalysed by 4-hydroxy-2-oxoglutarate aldolase: TREMEDRAFT_70222.

[Compounds on the reference map, across all species]
Oxygen; CO2; Ammonia; Pyruvate; Acetyl-CoA; L-Glutamate; 2-Oxoglutarate; Hydrogen peroxide; Acetate; Oxaloacetate; Glycine; Succinate; Glyoxylate; L-Aspartate; Formate; L-Glutamine; L-Serine; Succinyl-CoA; Propanoyl-CoA; Glycerone phosphate; Butanoyl-CoA; (S)-Malate; Citrate; Glycolate; Hydroxypyruvate; 3-Phospho-D-glycerate; Oxalate; D-Glycerate; Glycolaldehyde; Isocitrate; Oxalyl-CoA; Acetoacetyl-CoA; cis-Aconitate; meso-Tartaric acid; 2-Phospho-D-glycerate; (S)-Methylmalonyl-CoA; Formyl-CoA; Crotonoyl-CoA; Pentanoyl-CoA; (R,R)-Tartaric acid; Dihydroxyfumarate; 2-Phosphoglycolate; 4-Hydroxy-2-oxoglutarate; 2-Hydroxy-3-oxopropanoate; D-Ribulose 1,5-bisphosphate; (R)-Methylmalonyl-CoA; Ethylene glycol; Mesaconate; 3-Ethylmalate; 3-Oxalomalate; 3-Propylmalate; Formyl phosphate; 2-Hydroxy-3-oxoadipate; 2-Hydroxy-3-oxosuccinate; trans-2,3-Epoxysuccinate; (R)-3-Hydroxybutanoyl-CoA; L-threo-3-Methylaspartate; L-Malyl-CoA; Iminoaspartate; L-erythro-3-Methylmalyl-CoA; 2-Methylfumaryl-CoA; N-Formylderivatives; (2S)-Ethylmalonyl-CoA; (2S)-Methylsuccinyl-CoA; D-erythro-3-Hydroxyaspartate; (2R)-Ethylmalonyl-CoA; D-Ribulose 1-phosphate

[Modules complete in this genome]
Glyoxylate cycle (M00012)
Glycine cleavage system (M00621)

[Related pathways]
Glycolysis / Gluconeogenesis; Citrate cycle (TCA cycle); Pentose phosphate pathway; Ascorbate and aldarate metabolism; Fatty acid degradation; Purine metabolism; Alanine, aspartate and glutamate metabolism; Glycine, serine and threonine metabolism; Cysteine and methionine metabolism; Pyruvate metabolism; Carbon fixation by Calvin cycle; Vitamin B6 metabolism; Nitrogen metabolism
